Fatty acid beta-oxidation in Acinetobacter vivianii

Class: Lipid metabolism. Proteins placed by automatic annotation (unreviewed entries).

Member: long-chain-acyl-CoA dehydrogenase (EC 1.3.8.8); medium-chain acyl-CoA dehydrogenase (EC 1.3.8.7). Genes: F892_01021 (N9NLC3)
  a long-chain 2,3-saturated fatty acyl-CoA + oxidized [electron-transfer flavoprotein] + H(+) = a long-chain (2E)-enoyl-CoA + reduced [electron-transfer flavoprotein] [RHEA:17721]
  a medium-chain 2,3-saturated fatty acyl-CoA + oxidized [electron-transfer flavoprotein] + H(+) = a medium-chain (2E)-enoyl-CoA + reduced [electron-transfer flavoprotein] [RHEA:14477]
Member: acetyl-CoA C-acyltransferase (EC 2.3.1.16). Genes: fadA (F892_00392, N9QA14)
  an acyl-CoA + acetyl-CoA = a 3-oxoacyl-CoA + CoA [RHEA:21564]
Member: 3-hydroxyacyl-CoA dehydrogenase (EC 1.1.1.35). Genes: F892_03040 (N9PZD4), F892_02374 (N9PZJ9), F892_00391 (N9Q1H7)
  a (3S)-3-hydroxyacyl-CoA + NAD(+) = a 3-oxoacyl-CoA + NADH + H(+) [RHEA:22432]
